Organism: Vallicoccus soli. Proteins placed by automatic annotation (unreviewed entries).

Sub-pathway: UDP from UMP (UMPK route)
Step 1 of 1: UMP kinase (EC 2.7.4.22). Genes: pyrH (D5H78_05160, A0A3A3Z2F2)
  UMP + ATP = UDP + ADP [RHEA:24400]

Sub-pathway: CTP from UDP
Step 2 of 2: CTP synthase (glutamine hydrolyzing) (EC 6.3.4.2). Genes: pyrG (D5H78_17010, A0A3A3YTK6)
  UTP + L-glutamine + ATP + H2O = CTP + L-glutamate + ADP + phosphate + 2 H(+) [RHEA:26426]
  L-glutamine + H2O = L-glutamate + NH4(+) [RHEA:15889]
  UTP + NH4(+) + ATP = CTP + ADP + phosphate + 2 H(+) [RHEA:16597]

Pathway: CTP biosynthesis via de novo pathway (pyrimidine metabolism) in Vallicoccus soli.
